Organism: Nocardia asteroides NBRC 15531. Proteins placed by automatic annotation (unreviewed entries).

Other members. Genes: mvaK2 (NCAST_32_01480, U5EH12), mvaK1 (NCAST_32_01460, U5EKQ9)

Pathway: isopentenyl diphosphate biosynthesis via mevalonate pathway (isoprenoid biosynthesis) in Nocardia asteroides NBRC 15531.
